Nitrate reduction (assimilation) in Massilia eburnea

Class: Nitrogen metabolism. Proteins placed by automatic annotation (unreviewed entries).

Other members. Genes: nirB (GM658_13755, A0A6L6QHH6)
